A KEGG organism pathway
Organism: Pseudodesulfovibrio methanolicus (Prokaryotes > Bacteria > Thermodesulfobacteriota > Pseudodesulfovibrio)
Derived from the reference map by orthology, which does not show that the pathway is active here.
Only part of this genome's gene assignments is listed here.

Genes
- flgB (V8V93_15535): flagellar basal-body rod protein FlgB [K02387]
- flgC (V8V93_15540): flagellar basal-body rod protein FlgC [K02388]
- V8V93_00885: flagellar hook protein FlgE [K02390]
- flgG (V8V93_09670): flagellar basal-body rod protein FlgG [K02392]
- V8V93_09680: flagellar basal body L-ring protein FlgH [K02393]
- flgK (V8V93_09700): flagellar hook-associated protein 1 [K02396]
- flgL (V8V93_09705): flagellar hook-associated protein 3 FlgL [K02397]
- flgM (V8V93_09720): negative regulator of flagellin synthesis FlgM [K02398]
- flhA (V8V93_13175): flagellar biosynthesis protein FlhA [K02400]
- flhB (V8V93_13170): flagellar biosynthesis protein FlhB [K02401]
- fliD (V8V93_09375): flagellar hook-associated protein 2 [K02407]
- fliE (V8V93_15545): flagellar hook-basal body complex protein FliE [K02408]
- fliF (V8V93_15550): flagellar M-ring protein FliF [K02409]
- fliG (V8V93_15555): flagellar motor switch protein FliG [K02410]
- fliJ (V8V93_00495): flagellar protein FliJ [K02413]
- fliM (V8V93_12345): flagellar motor switch protein FliM [K02416]
- fliN (V8V93_04990): flagellar motor switch protein FliN [K02417]
- fliO (V8V93_04985): flagellar protein FliO/FliZ [K02418]
- fliP (V8V93_04980): flagellar biosynthesis protein FliP [K02419]
- fliQ (V8V93_04975): flagellar biosynthesis protein FliQ [K02420]
- fliR (V8V93_13165): flagellar biosynthesis protein FliR [K02421]
- fliS (V8V93_09370): flagellar secretion chaperone FliS [K02422]
- rpoD (V8V93_12380): RNA polymerase primary sigma factor [K03086]
- rpoN (V8V93_12525): RNA polymerase sigma-54 factor [K03092]

The pathway described above: Flagellar assembly - Pseudodesulfovibrio methanolicus
KEGG pathway pmen02040
Class: Cellular Processes > Cell motility
